L-phenylalanine biosynthesis in Martinezella multihospitum

Class: Amino-acid biosynthesis. Proteins placed by automatic annotation (unreviewed entries).

Sub-pathway: phenylpyruvate from prephenate
Step 1 of 1: prephenate dehydratase (EC 4.2.1.51). Genes: GA0061103_4639 (A0A1C3W0Z2), GA0061103_0878 (A0A1C3XF98)
  prephenate + H(+) = 3-phenylpyruvate + CO2 + H2O [RHEA:21648]
